Pathway: Novobiocin biosynthesis - Flavobacterium azooxidireducens
KEGG pathway faz00401
Organism: Flavobacterium azooxidireducens (Prokaryotes > Bacteria > Bacteroidota > Flavobacterium)
Derived from the reference map by orthology, which does not show that the pathway is active here.
Class: Metabolism > Biosynthesis of other secondary metabolites

Reactions:
  L-Tyrosine <=> 3-(4-Hydroxyphenyl)pyruvate. L-Tyrosine + 2-Oxoglutarate <=> 3-(4-Hydroxyphenyl)pyruvate + L-Glutamate (R00734, EC 2.6.1.1, 2.6.1.9). Catalysed by aspartate aminotransferase: M0M57_04105, M0M57_13155; histidinol-phosphate aminotransferase: hisC (M0M57_15310).
  Prephenate => 3-(4-Hydroxyphenyl)pyruvate. Prephenate + NAD+ <=> 3-(4-Hydroxyphenyl)pyruvate + CO2 + NADH + H+ (R01728, EC 1.3.1.12). Catalysed by prephenate dehydrogenase: M0M57_09455.
